FMN biosynthesis in Trinickia dabaoshanensis

Class: Cofactor biosynthesis. Proteins placed by automatic annotation (unreviewed entries).

Sub-pathway: FMN from riboflavin (ATP route)
Step 1 of 1: riboflavin kinase (EC 2.7.1.26); FAD synthase (EC 2.7.7.2). Genes: C0Z18_28260 (A0A2N7VDL8)
  riboflavin + ATP = FMN + ADP + H(+) [RHEA:14357]
  FMN + ATP + H(+) = FAD + diphosphate [RHEA:17237]
